MAPK signaling pathway - Xiphophorus hellerii (green swordtail)
KEGG pathway xhe04010
Organism: Xiphophorus hellerii (green swordtail) (Eukaryotes > Animals > Fishes > other Teleostei)
Derived from the reference map by orthology, which does not show that the pathway is active here.
Class: Environmental Information Processing > Signal transduction

The mitogen-activated protein kinase (MAPK) cascade is a highly conserved module that is involved in various cellular functions, including cell proliferation, differentiation and migration. Mammals express at least four distinctly regulated groups of MAPKs, extracellular signal-related kinases (ERK)-1/2, Jun amino-terminal kinases (JNK1/2/3), p38 proteins (p38alpha/beta/gamma/delta) and ERK5, that are activated by specific MAPKKs: MEK1/2 for ERK1/2, MKK3/6 for the p38, MKK4/7 (JNKK1/2) for the JNKs, and MEK5 for ERK5. Each MAPKK, however, can be activated by more than one MAPKKK, increasing the complexity and diversity of MAPK signalling. Presumably each MAPKKK confers responsiveness to distinct stimuli. For example, activation of ERK1/2 by growth factors depends on the MAPKKK c-Raf, but other MAPKKKs may activate ERK1/2 in response to pro-inflammatory stimuli.

Interactions and regulation (reference wiring, genes placed by orthology):
- Key: -> activation, -| inhibition, => induced expression, =| repressed expression, --- binding, -+- dissociation, ..> indirect effect, -/- lost interaction, ... state change.
- 3',5'-Cyclic AMP -> rapgef2b; prkaca group (prkaca, prkacba, prkacaa, 116727897 [PKA])
- rapgef2b -> hrasb group (hrasb, kras, rras2, rras, mrasa, 116735593 [KRAS])
- hrasb group -> braf; raf1a; araf
- araf -> map2k1; map2k2a (phosphorylation)
- map2k2a phosphorylates mapk1/116735682 [ERK]
- mapk1/116735682 [ERK] --- lamtor3
- mapk1/116735682 [ERK] phosphorylates maptb/116727097 [MAPT], stmn1b/116731712 [STMN1], pla2g4ab/pla2g4c, mknk1/mknk2b, rps6ka1 group (rps6ka1, rps6ka3b, rps6kal, rps6ka2), elk1, elk4 and the complex of mych group (mych, myca, 116711129 [MYC], 116721002 [MYC]) + max/116709476 [MAX]
- lamtor3 --- map2k1; map2k2a
- map2k1 phosphorylates mapk1/116735682 [ERK]
- rps6ka1 group phosphorylates atf4a/atf4b
- mknk1/mknk2b phosphorylates atf4a/atf4b
- raf1a phosphorylates map2k1 and map2k2a
- braf phosphorylates map2k1 and map2k2a
- prkaca group phosphorylates rap1a/rap1b/116712138 [RAP1A]
- rap1a/rap1b/116712138 [RAP1A] -> braf
- Diacylglycerol -> prkcaa group (prkcaa, prkcab, prkcbb, prkcg, 116719433 [PRKCB]); prkaca group
- prkcaa group phosphorylates hrasb group and raf1a
- cacna1ab group (cacna1ab, cacna1aa, cacna1ba, cacna1c, cacna1da, cacna1db, cacna1ea, cacna1fa, cacna1fb, cacna1g, cacna1ha, cacna1s, cacna2d1, cacna2d1a, cacna2d2a, cacna2d3a, cacnb1, cacnb2a, cacnb3a, cacnb4a, cacng1, cacng2b, cacng2a, cacng3a, cacng3b, cacng4, cacng4b, cacng5, cacng5b, cacng6b, cacng7b, cacng8b, 116724430 [CACNA1B], 116721673 [CACNA1E], 116720298 [CACNA1I], 116735792 [CACNA1I], 116711104 [CACNA2D3], 116711210 [CACNA2D4], 116736679 [CACNA2D4], 116726859 [CACNB3], 116716039 [CACNB4], 116734867 [CACNG1], 116731938 [CACNG6], 116730816 [CACNG7], 116730815 [CACNG8]) is linked to rasgrf1 group (rasgrf1, rasgrf2a, rasgrf2b, 116718607 [RASGRF1]) and rasgrp1 group (rasgrp1, rasgrp4, rasgrp2, rasgrp3) via Calcium cation
- rasgrp1 group -> hrasb group
- rasgrf1 group -> hrasb group
- egf group (egf, tgfa, fgf1a, fgf2, fgf8a, fgf16, fgf18a, fgf24, fgf20b, fgf3, fgf4, fgf7, fgf8b, fgf22, fgf10b, fgf5, fgf17, fgf6b, fgf19, fgf21, fgf23, ngfb, ngfa, bdnf, ntf3, insb, ins, igf1, igf2b, pdgfab, pdgfd, pdgfc, kitlga, vegfba, vegfab, pgfb, vegfd, vegfc, hgfb, hgfa, angpt1, angpt2a, angpt2b, efna4, efna1b, efna3b, efna2b, efna5b, efna1a, efna3a, gdnfa, 116730482 [EREG], 116728043 [FGF1], 116708651 [FGF], 116719427 [FGF], 116725092 [FGF], 116730770 [FGF], 116708647 [FGF23], 116721459 [IGF1], 116720596 [PDGFA], 116720406 [PDGFB], 116736419 [KITLG], 116733613 [PGF], 116716242 [VEGFC_D], 116711087 [ANGPT1], 116708917 [EFNA], 116724585 [EFNA], 116726429 [EFNA], 116729244 [GDNF], 116722341 [NRTN], 116722331 [ARTN], 116720725 [PSPN]) -> egfra group (egfra, erbb2, erbb3a, erbb3b, erbb4b, fgfr1a, fgfr3, fgfr4, nradd, ngfrb, ngfra, ntrk1, ntrk2b, ntrk2a, insra, insrb, igf1ra, pdgfra, pdgfrb, csf1ra, csf1rb, kitb, kita, flt1, kdrl, flt4, kdr, met, epha2a, epha2b, ret, 116712093 [EGFR], si:ch73-383l1.1, 116724736 [FGFR1], 116713566 [FGFR2], 116737512 [FGFR2], 116718570 [IGF1R], 116728444 [PDGFRB], 116711620 [FLT3], 116711622 [FLT3])
- gna12a group (gna12a, gng12a, gng12b, 116736154 [GNG12]) -> rasa2
- rasa2 -| hrasb group
- sos2/sos1 --- grb2b
- sos2/sos1 -> hrasb group
- grb2b --- egfra group
- nf1a -| hrasb group
- rasa1 -| hrasb group
- ptprr group (ptprr, ptpn5, ptpn7, dusp3a, 116735597 [DUSP3]) -| mapk1/116735682 [ERK] (dephosphorylation)
- dusp1 group (dusp1, dusp7, dusp5, dusp4, dusp2, dusp8a, dusp16, dusp6, dusp10, 116720896 [DUSP2S], 116734831 [DUSP2S]) -| mapk1/116735682 [ERK] (dephosphorylation)
- hspa8b group (hspa8b, hsc70, hspa1b, hspa8, 116734943 [HSPA1_6_8], 116734944 [HSPA1_6_8]) -| mapk8a group (mapk8a, mapk10, mapk8b, 116714406 [JNK], 116714445 [JNK])
- mapk8a group --- mapk8ip3; crkl/crk/116728498 [CRK]
- mapk8a group phosphorylates jun group (jun, june, fosab, 116709123 [FOS], 116734702 [FOS]), jund/116722090 [JUND], elk1 and tp53/116722833 [TP53]
- mapk8a group -| nfatc1/116716437 [NFATC1]; nfatc3b/nfatc3a (phosphorylation)
- ppp3cb group (ppp3cb, ppp3ccb, ppp3ca, ppp3cca, ppp3r1, 116732205 [PPP3C]) dephosphorylates nfatc1/116716437 [NFATC1] and nfatc3b/nfatc3a
- the complex of srfb/116720110 [SRF] + elk4 + elk1 => fosab/116709123 [FOS]/116734702 [FOS]
- srfb/116720110 [SRF] --- elk1; elk4
- rac1b group (rac1b, cdc42l, rac2, rac3b, 116727627 [RAC1], 116727628 [RAC1], 116727629 [RAC1], 116727630 [RAC1], 116710286 [CDC42], 116731340 [CDC42], 116733855 [CDC42], 116734805 [CDC42]) -> pak1/pak2b/116708658 [PAK2]
- pak1/pak2b/116708658 [PAK2] phosphorylates map3k2/map3k22/map3k3
- map3k9/map3k10/map3k21 phosphorylates map2k7
- map2k7 --- mapk8ip3
- map2k7 phosphorylates mapk8a group
- map3k8 phosphorylates map3k14b/map3k14a, ikbkb group (ikbkb, ikbkg, 116713354 [IKBKA], 116727210 [IKBKA]), map2k1 and map2k2a
- ikbkb group ..> nfkb1 group (nfkb1, rela, relb, 116712898 [NFKB2], 116713350 [NFKB2])
- map3k14b/map3k14a ..> nfkb1 group
- map3k14b/map3k14a phosphorylates ikbkb group
- ppm1na/ppm1aa/ppm1nb -| map2k6/116735977 [MAP2K6]; map2k7; map2k4b/map2k4a (dephosphorylation)
- map2k4b/map2k4a --- mapk8ip3; crkl/crk/116728498 [CRK]; flna; arrb1/arrb2
- map2k4b/map2k4a phosphorylates mapk8a group
- map2k6/116735977 [MAP2K6] phosphorylates mapk14b group (mapk14b, mapk13, mapk14a, mapk12a, mapk12b, mapk11, 116720481 [P38])
- mapk14b group phosphorylates atf2, elk1, tp53/116722833 [TP53], elk4, ddit3, max/116709476 [MAX], mef2ca/mef2cb, mapkapk5, mapkapk2a/mapkapk3/116711131 [MAPKAPK3], rps6ka5/rps6ka4 and cdc25b
- rps6ka5/rps6ka4 phosphorylates atf4a/atf4b
- mapkapk2a/mapkapk3/116711131 [MAPKAPK3] phosphorylates hspb1/116723858 [HSPB1] and atf4a/atf4b
- mapkapk5 phosphorylates hspb1/116723858 [HSPB1]
- mapk8ip1b/mapk8ip2/116711403 [MAPK8IP1] --- mapk8a group; map2k7; 116732465 [MAP3K11]
- 116732465 [MAP3K11] --- mapk8ip3
- 116732465 [MAP3K11] phosphorylates map2k7
- dusp7 group (dusp7, dusp5, dusp4, dusp2, dusp8a, dusp16, dusp10, 116720896 [DUSP2S], 116734831 [DUSP2S]) -| mapk8a group; mapk14b group (dephosphorylation)
- mecom -| mapk8a group
- tnfa -> tnfrsf1a/116725703 [TNFRSF1A]
- tnfrsf1a/116725703 [TNFRSF1A] is linked to tradd (relation type not given)
- tradd -> traf2b/116723863 [TRAF2]/116730282 [TRAF2]
- tradd -> casp3b/casp3a (indirect effect)
- casp3b/casp3a -> stk3/116710623 [STK4]/116710769 [STK4]; pak1/pak2b/116708658 [PAK2]
- traf2b/116723863 [TRAF2]/116730282 [TRAF2] -> map4k2; map3k5/116717242 [MAP3K5]; tab1
- tab1 -> map3k7/116709106 [MAP3K7]
- map3k7/116709106 [MAP3K7] phosphorylates map3k14b/map3k14a, ikbkb group, map2k6/116735977 [MAP2K6] and nlk1/nlk2
- map3k5/116717242 [MAP3K5] phosphorylates map2k6/116735977 [MAP2K6]
- 116730467 [IL1B]/116730468 [IL1B] -> il1rl2/il1rap
- il1rl2/il1rap -> myd88
- myd88 -> irak1/irak4
- irak1/irak4 -> traf6 (indirect effect)
- traf6 --- tab1
- cd40lg/faslg -> fas
- fas -> daxx
- daxx -> map3k5/116717242 [MAP3K5]
- tgfb1a group (tgfb1a, tgfb5, tgfb3, 116734514 [TGFB3]) -> tgfbr2b/tgfbr1b/116731491 [TGFBR2]
- tgfbr2b/tgfbr1b/116731491 [TGFBR2] -> daxx
- map3k12/map3k13/116710092 [MAP3K12] phosphorylates map2k7
- map3k20a/116722242 [ZAK] phosphorylates map2k7
- akt1 group (akt1, akt3a, akt3b, akt2) -| map3k5/116717242 [MAP3K5]; map2k4b/map2k4a (phosphorylation)
- ptprr group -| mapk8a group; mapk14b group (dephosphorylation)
- gadd45aa group (gadd45aa, gadd45b, gadd45ga, 116708833 [GADD45], 116724590 [GADD45], 116724598 [GADD45]) -> map3k4
- map3k4 -> map2k6/116735977 [MAP2K6] (phosphorylation)
- tab2 --- traf6
- tab2 -> map3k7/116709106 [MAP3K7]
- ecsit --- traf6
- taok1a group (taok1a, taok3b, taok2b, taok1b, taok3a, 116734971 [TAO]) -> map2k6/116735977 [MAP2K6] (phosphorylation)
- ppm1ba/ppm1bb -| map3k7/116709106 [MAP3K7] (dephosphorylation)
- ppp5c -| map3k5/116717242 [MAP3K5] (dephosphorylation)
- map2k5 phosphorylates mapk7
- mapk7 phosphorylates nr4a1/116710208 [NR4A1]

Genes:
- ppp5c (116707486): serine/threonine-protein phosphatase 5 [K04460; EC 3.1.3.16]
- arrb1 (116707507): beta-arrestin-1 [K04439]
- tgfb1a (116707510): transforming growth factor beta-1 [K13375]
- rasa2 (116707686): ras GTPase-activating protein 2 [K08053]
- map3k10 (116707763): mitogen-activated protein kinase kinase kinase 10 [K04418; EC 2.7.11.25]
- taok1a (116707764): thousand and one amino acid protein kinase [K04429; EC 2.7.11.1]
- ppm1na (116707876): protein phosphatase 1A [K04457; EC 3.1.3.16]
- cacna2d1 (116707984): voltage-dependent calcium channel subunit alpha-2/delta-1 isoform X1 [K04858]
- mecom (116707997): histone-lysine N-methyltransferase MECOM isoform X1 [K04462; EC 2.1.1.367]
- dusp6 (116707998): dual specificity protein phosphatase 6 [K21946; EC 3.1.3.16, 3.1.3.48]
- kitlga (116708098): KIT ligand [K05461]
- nf1a (116708172): neurofibromin isoform X1 [K08052]
- pdgfd (116708226): platelet-derived growth factor D isoform X1 [K05450]
- hspa8b (116708280): heat shock cognate 71 kDa protein-like [K03283]
- relb (116708331): transcription factor RelB [K09253]
- 116708647: fibroblast growth factor 23 [K22428]
- 116708651: fibroblast growth factor [K04358]
- 116708658: p21-activated kinase 2 [K04410; EC 2.7.11.1]
- ppm1aa (116708747): protein phosphatase 1A isoform X1 [K04457; EC 3.1.3.16]
- cacna1fa (116708807): voltage-dependent calcium channel L type alpha-1F [K04853]
- 116708833: growth arrest and DNA damage-inducible protein GADD45 beta-like [K04402]
- tgfb3 (116708847): transforming growth factor beta-3 proprotein [K13377]
- fgfr3 (116708872): fibroblast growth factor receptor 3 isoform X1 [K05094; EC 2.7.10.1]
- 116708917: ephrin-A [K05462]
- akt1 (116708930): RAC-alpha serine/threonine-protein kinase [K04456; EC 2.7.11.1]
- rps6ka5 (116709012): ribosomal protein S6 kinase alpha-5 [K04445; EC 2.7.11.1]
- nfatc3b (116709016): nuclear factor of activated T-cells, cytoplasmic 3 [K17333]
- rasgrp1 (116709027): RAS guanyl-releasing protein 1 [K04350]
- 116709106: mitogen-activated protein kinase kinase kinase 7 [K04427; EC 2.7.11.25]
- rps6ka1 (116709110): ribosomal protein S6 kinase alpha-1 isoform X1 [K04373; EC 2.7.11.1]
- 116709123: proto-oncogene c-Fos-like isoform X1 [K04379]
- map3k9 (116709334): mitogen-activated protein kinase kinase kinase 9 isoform X1 [K04417; EC 2.7.11.25]
- sos2 (116709344): son of sevenless homolog 2 isoform X1 [K03099]
- 116709476: protein max-like [K04453]
- met (116709506): hepatocyte growth factor receptor isoform X1 [K05099; EC 2.7.10.1]
- cdc25b (116709536): M-phase inducer phosphatase 2 isoform X1 [K05866; EC 3.1.3.48]
- pgfb (116709624): placenta growth factor [K16859]
- lamtor3 (116709631): ragulator complex protein LAMTOR3 [K04370]
- ngfb (116709708): nerve growth factor, beta [K02582]
- tgfa (116709713): transforming growth factor, alpha [K08774]
- mapkapk3 (116710018): mitogen-activated protein kinase-activated protein kinase 3 [K04444; EC 2.7.11.1]
- 116710092: mitogen-activated protein kinase kinase kinase 12 [K04423; EC 2.7.11.25]
- 116710208: nuclear receptor subfamily 4 group A member 1 [K04465]
- dusp7 (116710236): dual specificity protein phosphatase 7 [K04459; EC 3.1.3.16, 3.1.3.48]
- cacna1da (116710265): voltage-dependent calcium channel L type alpha-1D [K04851]
- 116710286: cell division control protein 42 homolog [K04393]
- ddit3 (116710358): DNA damage-inducible transcript 3 protein [K04452]
- mych (116710401): transcriptional regulator Myc-2-like [K04377]
- mapk14b (116710497): p38 MAP kinase [K04441; EC 2.7.11.24]
- 116710623: serine/threonine kinase 4 [K04411]
- mapkapk2a (116710744): MAP kinase-activated protein kinase 2 [K04443; EC 2.7.11.1]
- 116710769: serine/threonine kinase 4 [K04411]
- rap1a (116710773): ras-related protein Rap-1A [K04353]
- epha2a (116710947): Eph receptor A2 [K05103; EC 2.7.10.1]
- erbb3a (116710979): receptor tyrosine-protein kinase erbB-3 [K05084; EC 2.7.10.1]
- 116711087: angiopoietin 1 [K05465]
- elk4 (116711094): ETS domain-containing protein Elk-4 [K04376]
- 116711104: voltage-dependent calcium channel alpha-2/delta-3 [K04860]
- 116711129: transcriptional regulator Myc-2-like [K04377]
- 116711131: mitogen-activated protein kinase-activated protein kinase 3 [K04444; EC 2.7.11.1]
- 116711210: voltage-dependent calcium channel alpha-2/delta-4 [K04861]
- cacna2d2a (116711224): LOW QUALITY PROTEIN: voltage-dependent calcium channel subunit alpha-2/delta-2 [K04859]
- 116711403: C-Jun-amino-terminal kinase-interacting protein 1-like isoform X1 [K04434]
- 116711620: receptor-type tyrosine-protein kinase FLT3-like [K05092; EC 2.7.10.1]
- 116711622: receptor-type tyrosine-protein kinase FLT3-like [K05092; EC 2.7.10.1]
- hgfb (116711743): hepatocyte growth factor [K05460]
- map3k22 (116711766): mitogen-activated protein kinase kinase kinase 3 [K04421; EC 2.7.11.25]
- map3k8 (116711854): mitogen-activated protein kinase kinase kinase 8 [K04415; EC 2.7.11.25]
- flt1 (116711908): vascular endothelial growth factor receptor 1 [K05096; EC 2.7.10.1]
- cacnb2a (116711941): voltage-dependent L-type calcium channel subunit beta-2 isoform X1 [K04863]
- tgfbr1b (116712032): TGF-beta receptor type-1 [K04674; EC 2.7.11.30]
- 116712093: epidermal growth factor receptor [K04361; EC 2.7.10.1]
- rps6ka3b (116712103): ribosomal protein S6 kinase alpha-3 isoform X1 [K04373; EC 2.7.11.1]
- 116712138: Ras-related protein Rap-1A [K04353]
- myca (116712209): myc proto-oncogene protein isoform X1 [K04377]
- myd88 (116712350): myeloid differentiation primary response protein MyD88 [K04729]
- ppm1ba (116712543): protein phosphatase 1B isoform X1 [K04461; EC 3.1.3.16]
- akt3a (116712731): RAC serine/threonine-protein kinase [K04456; EC 2.7.11.1]
- mapk8a (116712736): mitogen-activated protein kinase 8/9/10 (c-Jun N-terminal kinase) [K04440; EC 2.7.11.24]
- rasgrp3 (116712874): ras guanyl-releasing protein 3 isoform X1 [K12362]
- 116712898: nuclear factor of kappa light polypeptide gene enhancer in B-cells 2 [K04469]
- fas (116713079): tumor necrosis factor receptor superfamily member 6-like [K04390]
- map3k4 (116713097): mitogen-activated protein kinase kinase kinase 4 isoform X1 [K04428; EC 2.7.11.25]
- map4k3 (116713100): mitogen-activated protein kinase kinase kinase kinase 3 isoform X1 [K04406; EC 2.7.11.1]
- ppp3r1 (116713137): calcineurin subunit B type 1 [K06268]
- map3k21 (116713293): mitogen-activated protein kinase kinase kinase MLK4 [K17534; EC 2.7.11.25]
- 116713350: nuclear factor of kappa light polypeptide gene enhancer in B-cells 2 [K04469]
- 116713354: inhibitor of nuclear factor kappa-B kinase subunit alpha [K04467; EC 2.7.11.10]
- srfb (116713421): serum response factor isoform X1 [K04378]
- 116713566: fibroblast growth factor receptor 2-like isoform X1 [K05093; EC 2.7.10.1]
- angpt2a (116713630): angiopoietin-2 [K05466]
- ret (116713771): proto-oncogene tyrosine-protein kinase receptor Ret isoform X1 [K05126; EC 2.7.10.1]
- fgf8a (116713784): fibroblast growth factor [K04358]
- fgf16 (116713909): fibroblast growth factor 16 [K04358]
- rps6kal (116713917): ribosomal protein S6 kinase alpha-6 [K04373; EC 2.7.11.1]
- pdgfrb (116713960): LOW QUALITY PROTEIN: platelet-derived growth factor receptor beta [K05089; EC 2.7.10.1]
- csf1ra (116713961): macrophage colony-stimulating factor 1 receptor 1-like [K05090; EC 2.7.10.1]
- 116713970: mitogen-activated protein kinase kinase kinase kinase 4 [K04407; EC 2.7.11.1]
- fgf1a (116714009): fibroblast growth factor 1 [K18496]
- cd40lg (116714046): uncharacterized protein LOC116714046 [K04389]
- flt4 (116714078): vascular endothelial growth factor receptor 3 [K05097; EC 2.7.10.1]
- dusp1 (116714079): dual specificity protein phosphatase 1 [K21278; EC 3.1.3.16, 3.1.3.48]
- fgf18a (116714246): fibroblast growth factor 18 isoform X1 [K04358]
- fgf24 (116714284): fibroblast growth factor [K04358]
- ppp3cb (116714401): serine/threonine-protein phosphatase 2B catalytic subunit [K04348; EC 3.1.3.16]
- 116714406: mitogen-activated protein kinase 8/9/10 (c-Jun N-terminal kinase) [K04440; EC 2.7.11.24]
- 116714445: mitogen-activated protein kinase 8/9/10 (c-Jun N-terminal kinase) [K04440; EC 2.7.11.24]
- kdrl (116714458): FMS-like tyrosine kinase 1 [K05096; EC 2.7.10.1]
- egf (116714467): pro-epidermal growth factor [K04357]
- vegfba (116714539): vascular endothelial growth factor B [K05448]
- fgf20b (116714572): fibroblast growth factor [K04358]
- nfkb1 (116714586): LOW QUALITY PROTEIN: nuclear factor NF-kappa-B p105 subunit [K02580]
- pdgfc (116714658): platelet-derived growth factor C [K05450]
- casp3b (116714723): caspase 3 [K02187; EC 3.4.22.56]
- fgf2 (116714813): fibroblast growth factor 2 [K18497]
- nr4a1 (116714851): nuclear receptor subfamily 4 group A member 1 [K04465]
- insb (116714921): insulin [K04526]
- rapgef2b (116714923): rap guanine nucleotide exchange factor 2 isoform X1 [K08018]
- tgfb5 (116714966): transforming growth factor beta-2 [K13376]
- 116715785: mitogen-activated protein kinase kinase kinase kinase 4 [K04407; EC 2.7.11.1]
- map3k2 (116715804): mitogen-activated protein kinase kinase kinase 2 [K04420; EC 2.7.11.25]
- 116716039: voltage-dependent calcium channel beta-4 [K04865]
- prkcg (116716059): classical protein kinase C gamma type [K19663; EC 2.7.11.13]
- cacng8b (116716070): voltage-dependent calcium channel gamma-8 [K04873]
- cacng7b (116716076): voltage-dependent calcium channel gamma-7 [K04872]
- si:ch73-383l1.1 (116716082): receptor tyrosine-protein kinase erbB-4 isoform X1 [K05085; EC 2.7.10.1]
- 116716242: vascular endothelial growth factor C/D [K05449]
- 116716437: nuclear factor of activated T-cells, cytoplasmic 1 [K04446]
- ntrk1 (116716954): neurotrophic tyrosine kinase receptor type 1 [K03176; EC 2.7.10.1]
- tnfrsf1a (116717097): tumor necrosis factor receptor superfamily member 1A [K03158]
- 116717242: mitogen-activated protein kinase kinase kinase 5 [K04426; EC 2.7.11.25]
- nradd (116717249): tumor necrosis factor receptor superfamily member 16-like [K02583]
- hsc70 (116717275): heat shock cognate 71 kDa protein-like [K03283]
- efna4 (116717329): ephrin-A [K05462]
- efna1b (116717388): ephrin-A1 [K05462]
- efna3b (116717484): ephrin-A [K05462]
- tgfbr2b (116717534): TGF-beta receptor type-2 [K04388; EC 2.7.11.30]
- cdc42l (116717718): cell division control protein 42 homolog [K04393]
- cacng6b (116717735): voltage-dependent calcium channel gamma-6 subunit [K04871]
- nfatc1 (116717747): nuclear factor of activated T-cells, cytoplasmic 1 isoform X1 [K04446]
- stmn1b (116717933): stathmin 1 [K04381]
- vegfd (116718041): vascular endothelial growth factor D isoform X1 [K05449]
- traf6 (116718296): TNF receptor-associated factor 6 [K03175; EC 2.3.2.27]
- bdnf (116718342): brain-derived neurotrophic factor isoform X1 [K04355]
- nfatc3a (116718477): nuclear factor of activated T-cells, cytoplasmic 3 isoform X1 [K17333]
- mapk8ip1b (116718493): C-Jun-amino-terminal kinase-interacting protein 1 isoform X1 [K04434]
- 116718570: insulin-like growth factor 1 receptor [K05087; EC 2.7.10.1]
- 116718607: Ras-specific guanine nucleotide-releasing factor 1 [K04349]
- ptpn7 (116718809): tyrosine-protein phosphatase non-receptor type 7 [K18019; EC 3.1.3.48]
- rras2 (116718813): ras-related protein R-Ras2 [K07830]
- map2k5 (116718814): dual specificity mitogen-activated protein kinase kinase 5 [K04463; EC 2.7.12.2]
- rps6ka2 (116718992): ribosomal protein S6 kinase alpha-2-like [K04373; EC 2.7.11.1]
- fgf3 (116719097): fibroblast growth factor 3 [K04358]
- fgf19 (116719100): fibroblast growth factor 19 [K22603]
- fgf4 (116719103): fibroblast growth factor 4 [K04358]
- fgf7 (116719109): fibroblast growth factor 7 [K04358]
- tradd (116719186): tumor necrosis factor receptor type 1-associated DEATH domain protein [K03171]
- vegfc (116719310): vascular endothelial growth factor C [K05449]
- cacng2b (116719420): voltage-dependent calcium channel gamma-2 [K04867]
- 116719427: fibroblast growth factor [K04358]
- 116719433: classical protein kinase C beta type [K19662; EC 2.7.11.13]
- prkcaa (116719536): protein kinase C alpha type isoform X1 [K02677; EC 2.7.11.13]
- cacng5 (116719537): voltage-dependent calcium channel gamma-5 subunit [K04870]
- prkaca (116719583): cAMP-dependent protein kinase catalytic subunit alpha [K04345; EC 2.7.11.11]
- akt3b (116719625): RAC serine/threonine-protein kinase [K04456; EC 2.7.11.1]
- kitb (116719795): mast/stem cell growth factor receptor kita-like isoform X1 [K05091; EC 2.7.10.1]
- sos1 (116719804): son of sevenless homolog 1 isoform X1 [K03099]
- map2k7 (116719884): dual specificity mitogen-activated protein kinase kinase 7 isoform X1 [K04431; EC 2.7.12.2]
- raf1a (116719889): RAF proto-oncogene serine/threonine-protein kinase isoform X1 [K04366; EC 2.7.11.1]
- cacna1ab (116720012): voltage-dependent P/Q-type calcium channel subunit alpha-1A isoform X1 [K04344]
- 116720110: serum response factor [K04378]
- fgf8b (116720180): fibroblast growth factor 8 [K04358]
- rac2 (116720213): Ras-related C3 botulinum toxin substrate 2 [K07860]
- gna12a (116720292): guanine nucleotide-binding protein subunit alpha-12 isoform X1 [K04346]
- 116720298: voltage-dependent calcium channel T type alpha-1I [K04856]
- 116720406: platelet-derived growth factor subunit B [K17386]
- 116720481: p38 MAP kinase [K04441; EC 2.7.11.24]
- dusp5 (116720542): dual specificity protein phosphatase 5 [K04459; EC 3.1.3.16, 3.1.3.48]
- 116720596: platelet-derived growth factor subunit A [K04359]
- tab1 (116720597): TGF-beta-activated kinase 1 and MAP3K7-binding protein 1 isoform X1 [K04403]
- atf4a (116720602): cyclic AMP-dependent transcription factor ATF-4 [K04374]
- cacng1 (116720647): voltage-dependent calcium channel gamma-1 subunit [K04866]
- 116720725: persephin [K25416]
- cacng3a (116720735): voltage-dependent calcium channel gamma-3 [K04868]
- cacng4 (116720770): voltage-dependent calcium channel gamma-4 subunit [K04869]
- casp3a (116720798): caspase 3 [K02187; EC 3.4.22.56]
- flna (116720812): filamin-A [K04437]
- 116720896: dual specificity protein phosphatase [K04459; EC 3.1.3.16, 3.1.3.48]
- 116721002: transcriptional regulator Myc-B-like isoform X1 [K04377]
- jun (116721147): transcription factor AP-1 [K04448]
- insra (116721171): insulin receptor [K04527; EC 2.7.10.1]
- 116721459: insulin-like growth factor 1 [K05459]
- 116721673: voltage-dependent calcium channel R type alpha-1E [K04852]
- egfra (116721778): epidermal growth factor receptor [K04361; EC 2.7.10.1]
- gng12a (116721954): guanine nucleotide-binding protein G(I)/G(S)/G(O) subunit gamma-12 [K04347]
- ngfa (116722050): nerve growth factor, beta [K02582]
- 116722090: transcription factor jun-D [K04449]
- 116722242: sterile alpha motif and leucine zipper containing kinase AZK [K04424; EC 2.7.11.25]
- 116722331: artemin [K25415]
- gadd45aa (116722334): growth arrest and DNA damage-inducible protein GADD45 alpha [K04402]
- 116722341: neurturin [K25414]
- cacna1fb (116722696): voltage-dependent calcium channel L type alpha-1F [K04853]
- 116722833: cellular tumor antigen p53-like [K04451]
- irak1 (116722873): interleukin-1 receptor-associated kinase 1 [K04730; EC 2.7.11.1]
- elk1 (116722974): ETS domain-containing protein Elk-1 [K04375]
- cacnb4a (116722992): voltage-dependent L-type calcium channel subunit beta-4 isoform X1 [K04865]
- atf2 (116723009): cyclic AMP-dependent transcription factor ATF-2 isoform X1 [K04450]
- 116723020: mitogen-activated protein kinase kinase kinase kinase 4 [K04407; EC 2.7.11.1]
- map3k13 (116723202): mitogen-activated protein kinase kinase kinase 13 [K04422; EC 2.7.11.25]
- erbb4b (116723227): receptor tyrosine-protein kinase erbB-4 [K05085; EC 2.7.10.1]
- mrasa (116723299): ras-related protein M-Ras [K07831]
- map3k20a (116723514): mitogen-activated protein kinase kinase kinase 20 [K04424; EC 2.7.11.25]
- il1rl2 (116723605): interleukin-1 receptor type 1-like isoform X1 [K04386]
- gdnfa (116723814): glial cell line-derived neurotrophic factor [K05452]
- mapk10 (116723818): mitogen-activated protein kinase 10 isoform X1 [K04440; EC 2.7.11.24]
- dusp4 (116723857): dual specificity protein phosphatase [K04459; EC 3.1.3.16, 3.1.3.48]
- 116723858: heat shock protein beta-1 [K04455]
- 116723863: TNF receptor-associated factor 2-like [K03173; EC 2.3.2.27]
- june (116724071): transcription factor AP-1 [K04448]
- ppp3ccb (116724142): serine/threonine-protein phosphatase 2B catalytic subunit [K04348; EC 3.1.3.16]
- ntrk2b (116724170): neurotrophic tyrosine kinase receptor type 2 [K04360; EC 2.7.10.1]
- ikbkg (116724200): NF-kappa-B essential modulator isoform X1 [K07210]
- rasgrf2a (116724269): Ras-specific guanine nucleotide-releasing factor 2 [K12326]
- crkl (116724304): crk-like protein [K04438]
- mapk13 (116724360): p38 MAP kinase [K04441; EC 2.7.11.24]
- 116724430: voltage-dependent calcium channel N type alpha-1B [K04849]
- 116724585: ephrin-A [K05462]
- 116724590: LOW QUALITY PROTEIN: growth arrest and DNA damage-inducible protein GADD45 gamma-like [K04402]
- 116724598: growth arrest and DNA damage-inducible protein GADD45 gamma-like [K04402]
- epha2b (116724713): ephrin type-A receptor 2 [K05103; EC 2.7.10.1]
- 116724736: fibroblast growth factor receptor 1-A-like [K04362; EC 2.7.10.1]
- mef2ca (116724744): MADS-box transcription enhancer factor 2C [K04454]
- taok3b (116724880): thousand and one amino acid protein kinase [K04429; EC 2.7.11.1]
- traf2b (116724978): TNF receptor-associated factor 2-like isoform X1 [K03173; EC 2.3.2.27]
- 116725092: fibroblast growth factor [K04358]
- cacna1db (116725097): LOW QUALITY PROTEIN: voltage-dependent L-type calcium channel subunit alpha-1D [K04851]
- faslg (116725172): tumor necrosis factor ligand superfamily member 6-like [K04389]
- fgf22 (116725221): fibroblast growth factor [K04358]
- cacna1ea (116725281): voltage-dependent R-type calcium channel subunit alpha-1E isoform X1 [K04852]
- insrb (116725365): insulin receptor-like [K04527; EC 2.7.10.1]
- pak2b (116725485): serine/threonine-protein kinase PAK 2 [K04410; EC 2.7.11.1]
- prkacba (116725606): cAMP-dependent protein kinase catalytic subunit beta isoform X1 [K04345; EC 2.7.11.11]
- 116725703: tumor necrosis factor receptor superfamily member 25-like isoform X1 [K03158]
- jun (116725965): transcription factor AP-1 [K04448]
- jund (116725984): transcription factor jun-D [K04449]
- mknk1 (116726010): MAP kinase-interacting serine/threonine-protein kinase 1 isoform X1 [K04372; EC 2.7.11.1]
- pdgfra (116726146): platelet-derived growth factor receptor alpha [K04363; EC 2.7.10.1]
- kita (116726148): mast/stem cell growth factor receptor Kit isoform X1 [K05091; EC 2.7.10.1]
- pla2g4ab (116726166): cytosolic phospholipase A2 [K16342; EC 3.1.1.4]
- kdr (116726174): vascular endothelial growth factor receptor 2 isoform X1 [K05098; EC 2.7.10.1]
- gng12b (116726200): guanine nucleotide-binding protein G(I)/G(S)/G(O) subunit gamma-12 [K04347]
- cacnb3a (116726310): voltage-dependent L-type calcium channel subunit beta-3 isoform X1 [K04864]
- hspa1b (116726329): heat shock 70 kDa protein-like [K03283]
- map2k2a (116726343): dual specificity mitogen-activated protein kinase kinase 2 [K04369; EC 2.7.12.2]
- gadd45b (116726414): growth arrest and DNA damage-inducible protein GADD45 beta [K04402]
- 116726429: ephrin-A [K05462]
- mknk2b (116726444): MAP kinase-interacting serine/threonine-protein kinase 2 [K04372; EC 2.7.11.1]
- efna2b (116726481): ephrin-A [K05462]
- mapk14a (116726572): p38 MAP kinase [K04441; EC 2.7.11.24]
- map2k4b (116726663): mitogen-activated protein kinase kinase 4 [K04430; EC 2.7.12.2]
- map3k14b (116726678): mitogen-activated protein kinase kinase kinase 14 [K04466; EC 2.7.11.25]
- erbb2 (116726742): receptor tyrosine-protein kinase erbB-2 isoform X1 [K05083; EC 2.7.10.1]
- cacna1g (116726757): voltage-dependent calcium channel T type alpha-1G [K04854]
- 116726859: voltage-dependent calcium channel beta-3 [K04864]
- taok2b (116726869): thousand and one amino acid protein kinase [K04429; EC 2.7.11.1]
- mapk8b (116726919): mitogen-activated protein kinase 8 isoform X1 [K04440; EC 2.7.11.24]
- dusp3a (116726974): dual specificity protein phosphatase 3 [K17614; EC 3.1.3.16, 3.1.3.48]
- ppm1bb (116727014): protein phosphatase 1B [K04461; EC 3.1.3.16]
- cacna1s (116727080): voltage-dependent L-type calcium channel subunit alpha-1S [K04857]
- 116727097: microtubule-associated protein tau-like isoform X1 [K04380]
- mapk7 (116727133): mitogen-activated protein kinase 7 [K04464; EC 2.7.11.24]
- 116727210: inhibitor of nuclear factor kappa-B kinase subunit alpha [K04467; EC 2.7.11.10]
- ngfrb (116727319): tumor necrosis factor receptor superfamily member 16-like [K02583]
- erbb3b (116727336): receptor tyrosine-protein kinase erbB-3 [K05084; EC 2.7.10.1]
- map2k6 (116727357): mitogen-activated protein kinase kinase 6 [K04433; EC 2.7.12.2]
- map3k12 (116727538): mitogen-activated protein kinase kinase kinase 12 [K04423; EC 2.7.11.25]
- 116727627: ras-related C3 botulinum toxin substrate 1-like [K04392]
- 116727628: ras-related C3 botulinum toxin substrate 1-like [K04392]
- 116727629: ras-related C3 botulinum toxin substrate 1-like [K04392]
- 116727630: ras-related C3 botulinum toxin substrate 1-like [K04392]
- fgf21 (116727681): fibroblast growth factor 21 [K22429]
- rac3b (116727748): Ras-related C3 botulinum toxin substrate 3 [K07861]
- fgfr4 (116727805): fibroblast growth factor receptor 4-like isoform X1 [K05095; EC 2.7.10.1]
- cacna2d3a (116727826): voltage-dependent calcium channel alpha-2/delta-3 [K04860]
- 116727897: cAMP-dependent protein kinase catalytic subunit alpha-like [K04345; EC 2.7.11.11]
- arrb2 (116727938): beta-arrestin-2 isoform X1 [K04439]
- 116728043: fibroblast growth factor 1 [K18496]
- ins (116728047): insulin isoform X1 [K04526]
- rps6ka4 (116728076): ribosomal protein S6 kinase alpha-4 [K16510; EC 2.7.11.1]
- taok1b (116728107): thousand and one amino acid protein kinase [K04429; EC 2.7.11.1]
- hspb1 (116728165): heat shock protein beta-1 [K04455]
- 116728444: platelet-derived growth factor receptor beta-like [K05089; EC 2.7.10.1]
- csf1rb (116728446): macrophage colony-stimulating factor 1 receptor 2-like isoform X1 [K05090; EC 2.7.10.1]
- 116728498: C-crk adapter molecule crk [K04438]
- ppp3ca (116728589): serine/threonine-protein phosphatase 2B catalytic subunit [K04348; EC 3.1.3.16]
- hspa8 (116728746): heat shock cognate 70 kDa protein [K03283]
- ppm1nb (116728885): protein phosphatase 1A [K04457; EC 3.1.3.16]
- dusp2 (116729102): dual specificity protein phosphatase [K04459; EC 3.1.3.16, 3.1.3.48]
- 116729244: glial cell derived neurotrophic factor [K05452]
- fgfr1a (116729276): fibroblast growth factor receptor 1 isoform X1 [K04362; EC 2.7.10.1]
- fgf10b (116729278): fibroblast growth factor 10 [K04358]
- fgf5 (116729300): fibroblast growth factor 5 [K04358]
- efna5b (116729302): ephrin-A5 isoform X1 [K05462]
- fgf17 (116729319): fibroblast growth factor 17 [K04358]
- ntrk2a (116729328): BDNF/NT-3 growth factors receptor isoform X1 [K04360; EC 2.7.10.1]
- mapk1 (116729383): mitogen-activated protein kinase 1 [K04371; EC 2.7.11.24]
- ppp3cca (116729435): serine/threonine-protein phosphatase 2B catalytic subunit [K04348; EC 3.1.3.16]
- araf (116729539): A-Raf proto-oncogene serine/threonine-protein kinase [K08845; EC 2.7.11.1]
- taok3a (116729606): serine/threonine-protein kinase TAO3 isoform X1 [K04429; EC 2.7.11.1]
- rasa1 (116729785): ras GTPase-activating protein 1 [K04352]
- ikbkb (116729844): inhibitor of nuclear factor kappa-B kinase subunit beta [K07209; EC 2.7.11.10]
- mef2cb (116729945): myocyte-specific enhancer factor 2C isoform X1 [K04454]
- 116730282: TNF receptor-associated factor 2-like isoform X1 [K03173; EC 2.3.2.27]
- gadd45ga (116730398): growth arrest and DNA damage-inducible protein GADD45 gamma [K04402]
- rasgrf2b (116730402): ras-specific guanine nucleotide-releasing factor 2 isoform X1 [K12326]
- mapkapk5 (116730453): MAP kinase-activated protein kinase 5 isoform X1 [K04442; EC 2.7.11.1]
- 116730467: interleukin 1 beta [K04519]
- 116730468: interleukin 1 beta [K04519]
- 116730482: epiregulin [K09784]
- cacna1ba (116730492): voltage-dependent calcium channel N type alpha-1B [K04849]
- angpt1 (116730623): angiopoietin 1 [K05465]
- angpt2b (116730740): angiopoietin 2 [K05466]
- 116730770: fibroblast growth factor [K04358]
- 116730815: voltage-dependent calcium channel gamma-8 [K04873]
- 116730816: voltage-dependent calcium channel gamma-7 [K04872]
- 116731340: cell division control protein 42 homolog [K04393]
- stk3 (116731415): serine/threonine-protein kinase 3 [K04412]
- efna1a (116731462): ephrin-A [K05462]
- 116731491: TGF-beta receptor type-2 [K04388; EC 2.7.11.30]
- daxx (116731546): death-associated protein 6 [K02308]
- 116731712: stathmin 1 [K04381]
- efna3a (116731788): ephrin-A [K05462]
- tnfa (116731887): tumor necrosis factor superfamily, member 2 [K03156]
- 116731938: voltage-dependent calcium channel gamma-6 [K04871]
- 116732205: serine/threonine-protein phosphatase 2B catalytic subunit [K04348; EC 3.1.3.16]
- tp53 (116732253): cellular tumor antigen p53 isoform X1 [K04451]
- 116732465: mitogen-activated protein kinase kinase kinase 11 [K04419; EC 2.7.11.25]
- map2k1 (116732473): LOW QUALITY PROTEIN: dual specificity mitogen-activated protein kinase kinase 1 [K04368; EC 2.7.12.2]
- rela (116732698): transcription factor p65 [K04735]
- ecsit (116732775): evolutionarily conserved signaling intermediate in Toll pathway, mitochondrial isoform X1 [K04405]
- map4k2 (116732837): mitogen-activated protein kinase kinase kinase kinase 2 isoform X1 [K04414; EC 2.7.11.1]
- rasgrf1 (116732855): Ras-specific guanine nucleotide-releasing factor 1 [K04349]
- igf1ra (116732888): LOW QUALITY PROTEIN: insulin-like growth factor 1 receptor [K05087; EC 2.7.10.1]
- rasgrp2 (116732898): RAS guanyl-releasing protein 2 isoform X1 [K12361]
- mapk8ip2 (116733478): LOW QUALITY PROTEIN: C-Jun-amino-terminal kinase-interacting protein 2 [K04435]
- 116733613: placenta growth factor [K16859]
- map3k7 (116733629): mitogen-activated protein kinase kinase kinase 7 isoform X1 [K04427; EC 2.7.11.25]
- kras (116733761): GTPase KRas isoform X1 [K07827]
- 116733855: cell division control protein 42 homolog [K04393]
- max (116733997): protein max isoform X1 [K04453]
- map3k5 (116734003): mitogen-activated protein kinase kinase kinase 5 isoform X1 [K04426; EC 2.7.11.25]
- hrasb (116734025): GTPase HRas [K02833]
- vegfab (116734034): vascular endothelial growth factor A isoform X1 [K05448]
- igf2b (116734169): LOW QUALITY PROTEIN: insulin-like growth factor II [K13769]
- dusp8a (116734198): dual specificity protein phosphatase [K04459; EC 3.1.3.16, 3.1.3.48]
- ptpn5 (116734207): tyrosine-protein phosphatase non-receptor type 5 [K18018; EC 3.1.3.48]
- dusp10 (116734333): dual specificity protein phosphatase 10 [K20216; EC 3.1.3.16, 3.1.3.48]
- fosab (116734396): proto-oncogene c-Fos-like [K04379]
- 116734514: transforming growth factor beta-3 [K13377]
- mapk12a (116734543): p38 MAP kinase [K04441; EC 2.7.11.24]
- tab2 (116734627): TGF-beta-activated kinase 1 and MAP3K7-binding protein 2 isoform X1 [K04404]
- 116734702: proto-oncogene c-Fos-like isoform X1 [K04379]
- 116734805: cell division control protein 42 homolog isoform X1 [K04393]
- 116734831: dual specificity protein phosphatase [K04459; EC 3.1.3.16, 3.1.3.48]
- map2k4a (116734852): dual specificity mitogen-activated protein kinase kinase 4 isoform X1 [K04430; EC 2.7.12.2]
- 116734867: voltage-dependent calcium channel gamma-1 [K04866]
- 116734943: heat shock 70 kDa protein 1 [K03283]
- 116734944: heat shock 70 kDa protein 1-like [K03283]
- nlk1 (116734947): nemo like kinase [K04468; EC 2.7.11.24]
- 116734971: thousand and one amino acid protein kinase [K04429; EC 2.7.11.1]
- ngfra (116735087): tumor necrosis factor receptor superfamily member 16-like [K02583]
- atf4b (116735102): cyclic AMP-dependent transcription factor ATF-4 [K04374]
- cacna1ha (116735267): voltage-dependent calcium channel T type alpha-1H [K04855]
- prkcab (116735303): protein kinase C alpha type isoform X1 [K02677; EC 2.7.11.13]
- cacng5b (116735307): voltage-dependent calcium channel gamma-5 [K04870]
- rac1b (116735310): ras-related C3 botulinum toxin substrate 1 [K04392]
- cacnb1 (116735320): voltage-dependent L-type calcium channel subunit beta-1 isoform X1 [K04862]
- maptb (116735417): microtubule-associated protein tau-like [K04380]
- pla2g4c (116735519): cytosolic phospholipase A2 gamma isoform X1 [K16342; EC 3.1.1.4]
- 116735593: GTPase HRas-like [K07827]
- 116735597: dual specificity protein phosphatase 3 [K17614; EC 3.1.3.16, 3.1.3.48]
- grb2b (116735644): growth factor receptor-bound protein 2 [K04364]
- 116735682: mitogen-activated protein kinase 1-like [K04371; EC 2.7.11.24]
- 116735792: voltage-dependent calcium channel T type alpha-1I [K04856]
- map3k14a (116735806): mitogen-activated protein kinase kinase kinase 14 [K04466; EC 2.7.11.25]
- pdgfab (116735865): platelet-derived growth factor subunit A [K04359]
- map3k3 (116735892): mitogen-activated protein kinase kinase kinase 3 [K04421; EC 2.7.11.25]
- cacna1aa (116735966): voltage-dependent calcium channel P/Q type alpha-1A [K04344]
- 116735977: mitogen-activated protein kinase kinase 6 [K04433; EC 2.7.12.2]
- prkcbb (116735978): protein kinase C beta type isoform X1 [K19662; EC 2.7.11.13]
- cacng3b (116735979): voltage-dependent calcium channel gamma-3 subunit [K04868]
- 116736154: guanine nucleotide-binding protein G(I)/G(S)/G(O) subunit gamma-12 [K04347]
- cacng2a (116736165): voltage-dependent calcium channel gamma-2 [K04867]
- cacng4b (116736192): voltage-dependent calcium channel gamma-4 [K04869]
- mapk8ip3 (116736206): C-Jun-amino-terminal kinase-interacting protein 3 isoform X1 [K04436]
- rras (116736238): Ras-related protein R-Ras2 [K07830]
- prkacaa (116736298): cAMP-dependent protein kinase catalytic subunit alpha isoform X1 [K04345; EC 2.7.11.11]
- irak4 (116736373): interleukin-1 receptor-associated kinase 4 [K04733; EC 2.7.11.1]
- mapk12b (116736395): p38 MAP kinase [K04441; EC 2.7.11.24]
- braf (116736409): serine/threonine-protein kinase B-raf isoform X1 [K04365; EC 2.7.11.1]
- 116736419: KIT ligand [K05461]
- 116736679: voltage-dependent calcium channel alpha-2/delta-4 [K04861]
- cacna2d1a (116736692): voltage-dependent calcium channel alpha-2/delta-1 [K04858]
- rap1b (116736693): ras-related protein Rap-1b [K07836]
- ntf3 (116736817): neurotrophin-3 [K04356]
- cacna1c (116736851): voltage-dependent calcium channel L type alpha-1C [K04850]
- mapk11 (116736857): p38 MAP kinase [K04441; EC 2.7.11.24]
- fgf23 (116736895): fibroblast growth factor 23 [K22428]
- fgf6b (116736897): fibroblast growth factor [K04358]
- ptprr (116736929): receptor-type tyrosine-protein phosphatase R [K04458; EC 3.1.3.48]
- hgfa (116736982): hepatocyte growth factor [K05460]
- igf1 (116737032): insulin-like growth factor I isoform X1 [K05459]
- dusp16 (116737136): dual specificity protein phosphatase 16 [K04459; EC 3.1.3.16, 3.1.3.48]
- crk (116737332): adapter molecule crk [K04438]
- 116737512: tyrosine kinase receptor Cad96Ca-like [K05093; EC 2.7.10.1]
- akt2 (116737531): RAC serine/threonine-protein kinase [K04456; EC 2.7.11.1]
- nlk2 (116737563): nemo like kinase [K04468; EC 2.7.11.24]
- rasgrp4 (116737673): RAS guanyl-releasing protein 1 [K04350]
- il1rap (116737685): interleukin-1 receptor accessory protein isoform X1 [K04723]
- pak1 (116737695): serine/threonine-protein kinase PAK 1 [K04409; EC 2.7.11.1]

Compounds on the reference map, across all species:
Calcium cation; Diacylglycerol; Lipopolysaccharide; 3',5'-Cyclic AMP; D-myo-Inositol 1,4,5-trisphosphate

Diseases:
- Short-rib thoracic dysplasia (H02157)

Related pathways:
- Phosphatidylinositol signaling system; Cell cycle; p53 signaling pathway; Apoptosis; Wnt signaling pathway
